Organism: Leifsonia xyli sub cynodontis DSM 46306, genome GCF_000470775.1 (Actinomycetota); 10 of 16 orthologous groups of one pathway present.

- GltA, Citrate synthase (COG0372; EC 2.3.3.16): O159_RS08505 (WP_144267758.1, 420 aa), O159_RS12760 (WP_021756192.1, 375 aa)
  oxaloacetate + acetyl-CoA + H2O = citrate + CoA + H(+)
- AcnA, Aconitase A (COG1048; EC 4.2.1.3): O159_RS05000 (WP_021754659.1, 936 aa)
  citrate = D-threo-isocitrate
- Icd, Isocitrate dehydrogenase (COG0538; EC 1.1.1.42): O159_RS02580 (WP_021754208.1, 404 aa)
  D-threo-isocitrate + NADP(+) = 2-oxoglutarate + CO2 + NADPH
- LeuB, Isocitrate dehydrogenase (COG0473; EC 1.1.1.42): O159_RS08060 (WP_021755291.1, 357 aa)
  D-threo-isocitrate + NADP(+) = 2-oxoglutarate + CO2 + NADPH
- SucA, 2-oxoglutarate dehydrogenase complex, dehydrogenase (E1) component (COG0567; EC 1.2.4.2): O159_RS09985 (WP_021755686.1, 1299 aa)
  N(6)-[(R)-lipoyl]-L-lysyl-[protein] + 2-oxoglutarate + H(+) = N(6)-[(R)-S(8)-succinyldihydrolipoyl]-L-lysyl-[protein] + CO2
- SucD, Succinyl-CoA synthetase, alpha subunit (COG0074; EC 6.2.1.5): O159_RS02505 (WP_021754194.1, 295 aa)
  succinate + ATP + CoA = succinyl-CoA + ADP + phosphate
- SucC, Succinyl-CoA synthetase, beta subunit (COG0045; EC 6.2.1.5): O159_RS02500 (WP_021754193.1, 387 aa)
  succinate + ATP + CoA = succinyl-CoA + ADP + phosphate
- SdhA, Succinate dehydrogenase, flavoprotein subunit (COG1053; EC 1.3.5.1): O159_RS02015 (WP_021754097.1, 600 aa)
  a quinone + succinate = fumarate + a quinol
- SdhB/FrdB, Succinate dehydrogenase, Fe-S protein subunit (COG0479; EC 1.3.5.1): O159_RS02010 (WP_021754096.1, 254 aa)
  a quinone + succinate = fumarate + a quinol
- FumC, Fumarase hydratase, class II (COG0114; EC 4.2.1.2): O159_RS08755 (WP_081689855.1, 468 aa)
  (S)-malate = fumarate + H2O
Not found in this genome: AcnB (COG1049), IcdM (COG2838), TtdA (COG1951), FumA (COG1838), Mdh (COG0039), AllD (COG2055)

Pathway or system: TCA cycle.
